Glutathione metabolism in Sphingomonas populi

Class: Sulfur metabolism. Proteins placed by automatic annotation (unreviewed entries).

Member: glutathione gamma-glutamate hydrolase (EC 3.4.19.13); gamma-glutamyltransferase (EC 2.3.2.2). Genes: ggt (EWE75_04965, A0A4Q6XYT0)
  an S-substituted glutathione + H2O = an S-substituted L-cysteinylglycine + L-glutamate [RHEA:59468]
  an N-terminal (5-L-glutamyl)-[peptide] + an alpha-amino acid = 5-L-glutamyl amino acid + an N-terminal L-alpha-aminoacyl-[peptide] [RHEA:23904]
  glutathione + H2O = L-cysteinylglycine + L-glutamate [RHEA:28807]
